Pathway: Nicotinate and nicotinamide metabolism - Alteromonas mediterranea U8
KEGG pathway amao00760
Organism: Alteromonas mediterranea U8 (Prokaryotes > Bacteria > other Gammaproteobacteria > Alteromonas)
Derived from the reference map by orthology, which does not show that the pathway is active here.
Class: Metabolism > Metabolism of cofactors and vitamins

NAD biosynthesis, aspartate => quinolinate => NAD (module M00115, complete in this genome):
Step 1: L-Aspartate => Iminoaspartate. L-Aspartate + Oxygen <=> Iminoaspartate + Hydrogen peroxide (R00481, EC 1.4.3.16). Catalysed by L-aspartate oxidase: I634_12925.
Step 2: Iminoaspartate => Quinolinate. Quinolinate + 2 H2O + Orthophosphate <=> Iminoaspartate + Glycerone phosphate (R04292, EC 2.5.1.72). Catalysed by quinolinate synthase: I634_06645.
Step 3: Quinolinate => Nicotinate D-ribonucleotide. Nicotinate D-ribonucleotide + Diphosphate + CO2 <=> Quinolinate + 5-Phospho-alpha-D-ribose 1-diphosphate (R03348, EC 2.4.2.19). Catalysed by nicotinate-nucleotide pyrophosphorylase (carboxylating): I634_14555.
Step 4: Nicotinate D-ribonucleotide <=> Deamino-NAD+. ATP + Nicotinate D-ribonucleotide <=> Diphosphate + Deamino-NAD+ (R03005, EC 2.7.7.18). Catalysed by nicotinate-nucleotide adenylyltransferase: I634_09025.
Step 5: Deamino-NAD+ => NAD+. ATP + Deamino-NAD+ + Ammonia <=> AMP + Diphosphate + NAD+ (R00189, EC 6.3.1.5). Catalysed by NAD+ synthase: nadE (I634_12960).

Further reactions:
* Succinate semialdehyde => Succinate. Succinate semialdehyde + NAD+ + H2O <=> Succinate + NADH + H+ (R00713, EC 1.2.1.16). Catalysed by succinate-semialdehyde dehydrogenase / glutarate-semialdehyde dehydrogenase: I634_18695.
* Succinate semialdehyde => Succinate. Succinate semialdehyde + NADP+ + H2O <=> Succinate + NADPH + H+ (R00714, EC 1.2.1.16, 1.2.1.79). Catalysed by succinate-semialdehyde dehydrogenase / glutarate-semialdehyde dehydrogenase: I634_18695.
* Deamino-NAD+ => Nicotinate D-ribonucleotide. Deamino-NAD+ + H2O <=> AMP + Nicotinate D-ribonucleotide (R03004, EC 3.6.1.22, 3.6.1.9). Catalysed by NAD+ diphosphatase: I634_17910; nucleoside triphosphate diphosphatase: I634_04015.
* NAD+ => Nicotinamide D-ribonucleotide. NAD+ + H2O <=> AMP + Nicotinamide D-ribonucleotide (R00103, EC 3.6.1.22, 3.6.1.9). Catalysed by NAD+ diphosphatase: I634_17910; nucleoside triphosphate diphosphatase: I634_04015.
* Nicotinamide D-ribonucleotide <=> NAD+. ATP + Nicotinamide D-ribonucleotide <=> Diphosphate + NAD+ (R00137, EC 2.7.7.18). Catalysed by nicotinate-nucleotide adenylyltransferase: I634_09025.
* NAD+ => NADP+. ATP + NAD+ <=> ADP + NADP+ (R00104, EC 2.7.1.23). Catalysed by NAD+ kinase: I634_07085.
* NAD+ <=> NADP+. NADPH + NAD+ <=> NADP+ + NADH (R00112, EC 1.6.1.1). Catalysed by NAD(P) transhydrogenase: I634_16210.
* NAD+ => Nicotinamide. NAD+ + Histone N6-acetyl-L-lysine + H2O <=> Nicotinamide + Histone-L-lysine + O-Acetyl-ADP-ribose + H+ (R10633, EC 2.3.1.286). Catalysed by NAD-dependent protein deacetylase/lipoamidase: I634_10400.
* NAD+ => Nicotinamide. NAD+ + Protein N6-acetyl-L-lysine + H2O <=> Nicotinamide + Protein lysine + O-Acetyl-ADP-ribose + H+ (R10634, EC 2.3.1.286). Catalysed by NAD-dependent protein deacetylase/lipoamidase: I634_10400.
* NAD+ <=> NADP+. NADPH + NAD+ + H+ <=> NADP+ + NADH + H+ (R13176, EC 7.1.1.1). Catalysed by proton-translocating NAD(P)+ transhydrogenase subunit alpha: I634_18330, I634_18335; proton-translocating NAD(P)+ transhydrogenase subunit beta: I634_18325.
* Nicotinamide D-ribonucleotide => Nicotinate D-ribonucleotide. Nicotinamide D-ribonucleotide + H2O <=> Nicotinate D-ribonucleotide + Ammonia (R02322, EC 3.5.1.42). Catalysed by nicotinamide-nucleotide amidase: I634_04745.

Modules complete in this genome:
* NAD biosynthesis, aspartate => quinolinate => NAD (M00115)
